# Protein homeostasis > proteolysis > aspartic-type peptidase activities

Organism: Quercus lobata
Source: MapMan bin assignment (PLAZA 5.0)

Protein homeostasis > proteolysis > aspartic-type peptidase activities > A1-class protease (Pepsin) (139):
- ASPG1 (Eukaryotic aspartyl protease family protein)
- LOC115950460 (aspartyl protease family protein 1-like)
- LOC115950552 (probable aspartic proteinase GIP2)
- LOC115950992 (aspartyl protease family protein 1-like)
- LOC115952384 (probable aspartyl protease At4g16563)
- LOC115953875 (probable aspartyl protease At4g16563)
- LOC115953925 (Eukaryotic aspartyl protease family protein)
- LOC115954898 (aspartic proteinase A1-like)
- LOC115955495 (aspartic proteinase-like)
- LOC115955498 (aspartic proteinase-like)
- LOC115957719 (Eukaryotic aspartyl protease family protein)
- LOC115958506 (aspartyl protease family protein 2-like)
- LOC115958994 (Eukaryotic aspartyl protease family protein)
- LOC115960155 (aspartic proteinase CDR1-like)
- LOC115960730 (protein ASPARTIC PROTEASE IN GUARD CELL 2-like)
- LOC115961435 (aspartic proteinase CDR1-like)
- LOC115961436 (aspartic proteinase CDR1-like)
- LOC115961480 (aspartic proteinase CDR1-like)
- LOC115961482 (aspartic proteinase CDR1-like)
- LOC115961483 (aspartic proteinase CDR1-like)
- LOC115961485 (aspartic proteinase CDR1-like)
- LOC115961813 (aspartic proteinase CDR1-like)
- LOC115961817 (aspartic proteinase CDR1-like)
- LOC115961820 (aspartic proteinase CDR1-like)
- LOC115961821 (aspartic proteinase nepenthesin-2-like)
- LOC115962177 (aspartic proteinase Asp1-like)
- LOC115962864 (aspartic proteinase Asp1-like)
- LOC115962938 (aspartic proteinase Asp1-like)
- LOC115963936 (aspartyl protease APCB1-like)
- LOC115964303 (protein ASPARTIC PROTEASE IN GUARD CELL 1-like)
- LOC115965759 (aspartic proteinase Asp1-like)
- LOC115965950 (Eukaryotic aspartyl protease family protein)
- LOC115969492 (Eukaryotic aspartyl protease family protein)
- LOC115969838 (probable aspartyl protease At4g16563)
- LOC115970098 (Eukaryotic aspartyl protease family protein)
- LOC115972253 (probable aspartic proteinase GIP1)
- LOC115973896 (aspartic proteinase CDR1-like)
- LOC115974033 (aspartic proteinase CDR1-like)
- LOC115974804 (aspartyl protease family protein At5g10770-like)
- LOC115974805 (aspartyl protease family protein At5g10770-like)
- LOC115974810 (aspartyl protease family protein At5g10770-like)
- LOC115975987 (Eukaryotic aspartyl protease family protein)
- LOC115976189 (Eukaryotic aspartyl protease family protein)
- LOC115977037 (Zinc finger (CCCH-type) family protein)
- LOC115977681 (probable aspartyl protease At4g16563)
- LOC115978249 (probable aspartyl protease At4g16563)
- LOC115979130 (aspartic proteinase-like)
- LOC115980167 (Eukaryotic aspartyl protease family protein)
- LOC115983605 (aspartic proteinase NANA, chloroplast-like)
- LOC115983627 (aspartic proteinase NANA, chloroplast-like)
- LOC115984057 (aspartic proteinase CDR1-like)
- LOC115985435 (aspartic proteinase CDR1-like)
- LOC115985436 (aspartic proteinase CDR1-like)
- LOC115986288 (aspartic proteinase CDR1-like)
- LOC115987068 (Eukaryotic aspartyl protease family protein)
- LOC115987484 (Eukaryotic aspartyl protease family protein)
- LOC115991558 (aspartic proteinase-like protein 2)
- LOC115991861 (aspartic proteinase-like)
- LOC115993563 (aspartyl protease family protein 1-like)
- LOC115993641 (probable aspartic proteinase GIP2)
- LOC115995041 (aspartyl protease family protein 1-like)
- LOC115995286 (aspartyl protease family protein 1-like)
- PCS1 (Eukaryotic aspartyl protease family protein)
- QL01p000618
- QL01p000637
- QL01p001873
- QL02p018140
- QL02p018176
- QL02p018281
- QL02p018304
- QL02p018372
- QL02p018408
- QL02p018426
- QL03p004625
- QL03p006819
- QL03p011674
- QL03p012040
- QL03p025636
- QL03p025648
- QL03p061502
- QL04p033449
- QL04p033484
- QL04p033493
- QL04p033509
- QL04p052791
- QL04p053075
- QL04p064749
- QL04p064810
- QL04p069739
- QL04p069757
- QL05p062941
- QL05p063054
- QL05p066154
- QL06p003994
- QL06p004080
- QL06p014529
- QL06p014567
- QL06p050489
- QL06p051422
- QL06p051484
- QL06p051557
- QL06p051563
- QL06p051580
- QL06p051626
- QL06p051675
- QL06p051735
- QL06p051774
- QL06p051780
- QL07p037308
- QL07p037324
- QL08p009183
- QL08p060229
- QL08p060495
- QL09p018433
- QL09p023823
- QL09p023846
- QL09p023903
- QL09p023982
- QL09p026270
- QL09p026294
- QL09p026391
- QL09p026406
- QL09p031607
- QL09p035288
- QL09p044227
- QL09p044235
- QL09p053604
- QL09p053907
- QL10p007909
- QL10p008858
- QL10p024891
- QL10p026154
- QL10p040553
- QL10p040580
- QL10p044345
- QL12p012322
- QL12p035780
- QL93p0186_0031
- QL93p0300_0010

Identifier: 19.4.3
Parent bin: Protein homeostasis > proteolysis
Child terms with annotated genes: Protein homeostasis > proteolysis > aspartic-type peptidase activities > A1-class protease (Pepsin) (139)
